KBase model GCF_000759535.1: Valine, leucine and isoleucine biosynthesis
Organism: Pseudomonas cremoricolorata
10 reactions and 8 genes.
The model file names no subsystems; reactions are grouped by the subsystem or pathway that their identifiers have in BiGG, VMH, KEGG or MetaCyc, so a group may be only a fragment of its pathway.

- 2-Aceto-2-hydroxybutanoate <-> (R)-3-Hydroxy-3-methyl-2-oxopentanoate in the cytosol. (S)-2-Aceto-2-hydroxybutanoate:NADP+ oxidoreductase (isomerizing) (EC 1.1.1.86, 5.4.99.3), encoded by LK03_RS02395.
- NADP + 2,3-Dihydroxy-3-methylvalerate <-> NADPH + H+ + (R)-3-Hydroxy-3-methyl-2-oxopentanoate in the cytosol. (R)-2,3-Dihydroxy-3-methylpentanoate:NADP+ oxidoreductase (isomerizing) (EC 1.1.1.86), encoded by LK03_RS02395.
- Pyruvate + L-Valine <-> L-Alanine + 3-Methyl-2-oxobutanoate in the cytosol. L-Valine:pyruvate aminotransferase (EC 2.6.1.66), encoded by LK03_RS02460.
- H2O + Acetyl-CoA + 3-Methyl-2-oxobutanoate -> CoA + H+ + 2-Isopropylmalate in the cytosol. acetyl-CoA:3-methyl-2-oxobutanoate C-acetyltransferase (thioester-hydrolysing, carboxymethyl-forming) (EC 2.3.3.13, 4.1.3.12), encoded by LK03_RS10315.
- 2-Isopropylmalate <-> H2O + 2-Isopropylmaleate in the cytosol. 2-Isopropylmalate hydro-lyase (EC 4.2.1.33), encoded by LK03_RS20400 or LK03_RS20405 or (LK03_RS20405 and LK03_RS20400).
- 3-Isopropylmalate <-> H2O + 2-Isopropylmaleate in the cytosol. 3-Isopropylmalate hydro-lyase (EC 4.2.1.33), encoded by LK03_RS20400 or LK03_RS20405 or (LK03_RS20405 and LK03_RS20400).
- NAD + 3-Isopropylmalate <-> NADH + H+ + 2-isopropyl-3-oxosuccinate in the cytosol. 3-Isopropylmalate:NAD+ oxidoreductase (EC 1.1.1.85), encoded by LK03_RS20390.
- H2O + NAD + L-Isoleucine <-> NADH + NH3 + H+ + 3MOP in the cytosol. L-Isoleucine:NAD+ oxidoreductase(deaminating) (EC 1.4.1.9), encoded by LK03_RS09665.
- 2,3-Dihydroxy-3-methylvalerate -> H2O + 3MOP in the cytosol. (R)-2,3-Dihydroxy-3-methylpentanoate hydro-lyase (EC 4.2.1.9), encoded by LK03_RS04500.
- NADP + 2,3-Dihydroxy-isovalerate <-> NADPH + H+ + 2-Oxo-3-hydroxyisovalerate in the cytosol. (R)-2,3-Dihydroxy-3-methylbutanoate:NADP+ oxidoreductase (isomerizing) (EC 1.1.1.86), encoded by LK03_RS02395.

Genes: LK03_RS10315, LK03_RS02395, LK03_RS02460, LK03_RS20400, LK03_RS20405, LK03_RS20390, LK03_RS09665, LK03_RS04500